7-cyano-7-deazaguanine biosynthesis in Panacagrimonas perspica

Class: Purine metabolism. Proteins placed by automatic annotation (unreviewed entries).

Member: 6-carboxytetrahydropterin synthase (EC 4.1.2.50). Genes: DFR24_4373 (A0A4R7NXE0)
  7,8-dihydroneopterin 3'-triphosphate + H2O = 6-carboxy-5,6,7,8-tetrahydropterin + triphosphate + acetaldehyde + 2 H(+) [RHEA:27966]
Member: 7-carboxy-7-deazaguanine synthase (EC 4.3.99.3). Genes: queE (DFR24_1347, A0A4S3K8E1)
  6-carboxy-5,6,7,8-tetrahydropterin + H(+) = 7-carboxy-7-carbaguanine + NH4(+) [RHEA:27974]
Member: 7-cyano-7-deazaguanine synthase (EC 6.3.4.20). Genes: queC (DFR24_1346, A0A4S3K8D0)
  7-carboxy-7-carbaguanine + NH4(+) + 2 ATP = 7-cyano-7-carbaguanine + 2 AMP + 2 diphosphate + 2 H(+) [RHEA:27982]
